Organism: Mus musculus
Source: Rat Genome Database disease ontology annotations
Evidence codes: ISO sequence orthology

Genes annotated directly (2):
- Cftr (CF transmembrane conductance regulator): ISO from CTD; ISO from OMIM; ISO from ClinVar PMID:10077727; 12 more
- Scnn1b (sodium channel, nonvoltage-gated 1 beta): ISO from CTD; ISO from OMIM; ISO from ClinVar PMID:12714866

Disease: bronchiectasis 1
A bronchiectasis that has material basis in mutation in the gene encoding the beta subunit of the epithelial sodium channel on chromosome 16p12.
Identifier: DOID:0080526
Synonyms: BESC1; bronchiectasis with or without elevated sweat chloride 1
Parent terms: is a autosomal dominant disease; is a bronchiectasis
